A KEGG organism pathway
Organism: Halocella sp. SP3-1 (Prokaryotes > Bacteria > Clostridia > Halocella)
Derived from the reference map by orthology, which does not show that the pathway is active here.

Reactions:
- Acetyl-CoA <=> Acetoacetyl-CoA. 2 Acetyl-CoA <=> CoA + Acetoacetyl-CoA (R00238, EC 2.3.1.9). Catalysed by acetyl-CoA C-acetyltransferase: D7D81_07365, D7D81_18075.
- Acetoacetyl-CoA <=> Acetoacetate. Acetoacetyl-CoA + Acetate <=> Acetoacetate + Acetyl-CoA (R01359, EC 2.8.3.8). Catalysed by acetate CoA/acetoacetate CoA-transferase alpha subunit: D7D81_18080; acetate CoA/acetoacetate CoA-transferase beta subunit: D7D81_18070.
- Acetone <=> Propan-2-ol. Acetone + NADPH + H+ <=> Propan-2-ol + NADP+ (R01550, EC 1.1.1.80). Catalysed by isopropanol dehydrogenase (NADP+): D7D81_08595.
- Pyruvate => (S)-2-Acetolactate. (S)-2-Acetolactate + CO2 <=> 2 Pyruvate (R00226, EC 2.2.1.6). Catalysed by acetolactate synthase I/II/III large subunit: ilvB (D7D81_00265), ilvB (D7D81_03575); acetolactate synthase I/III small subunit: ilvN (D7D81_00260).
- Pyruvate => Acetyl-CoA. 2 Reduced ferredoxin + Acetyl-CoA + CO2 + 2 H+ <=> 2 Oxidized ferredoxin + Pyruvate + CoA (R01196, EC 1.2.7.1, 1.2.7.11). Catalysed by 2-oxoglutarate/2-oxoacid ferredoxin oxidoreductase subunit alpha: vorB (D7D81_14110); 2-oxoglutarate/2-oxoacid ferredoxin oxidoreductase subunit beta: D7D81_14105; pyruvate-ferredoxin/flavodoxin oxidoreductase: nifJ (D7D81_03155), nifJ (D7D81_15385).
- Butanal => Butanoyl-CoA. Butanal + CoA + NAD+ <=> Butanoyl-CoA + NADH + H+ (R01172, EC 1.2.1.10). Catalysed by acetaldehyde dehydrogenase / alcohol dehydrogenase: D7D81_12240, D7D81_17770.
- Butanoyl-CoA => Crotonoyl-CoA. Butanoyl-CoA + FAD <=> FADH2 + Crotonoyl-CoA (R01175, EC 1.3.8.1). Catalysed by butyryl-CoA dehydrogenase: D7D81_07335.
- Butanoyl-CoA <=> Butanoic acid. Butanoyl-CoA + Acetate <=> Butanoic acid + Acetyl-CoA (R01179, EC 2.8.3.8). Catalysed by acetate CoA/acetoacetate CoA-transferase alpha subunit: D7D81_18080; acetate CoA/acetoacetate CoA-transferase beta subunit: D7D81_18070.
- Crotonoyl-CoA <=> (S)-3-Hydroxybutanoyl-CoA. (S)-3-Hydroxybutanoyl-CoA <=> Crotonoyl-CoA + H2O (R03026, EC 4.2.1.150). Catalysed by short-chain-enoyl-CoA hydratase: D7D81_07360, D7D81_18260.
- (S)-3-Hydroxybutanoyl-CoA <=> Acetoacetyl-CoA. (S)-3-Hydroxybutanoyl-CoA + NADP+ <=> Acetoacetyl-CoA + NADPH + H+ (R01976, EC 1.1.1.157). Catalysed by 3-hydroxybutyryl-CoA dehydrogenase: D7D81_07355.
- Glutaconyl-1-CoA => Crotonoyl-CoA. Glutaconyl-1-CoA <=> Crotonoyl-CoA + CO2 (R03028, EC 1.3.8.6, 7.2.4.5). Catalysed by carboxybiotin decarboxylase: D7D81_17270; glutaconyl-CoA/methylmalonyl-CoA decarboxylase subunit gamma: D7D81_17275.
- 4-Hydroxybutanoic acid <=> 4-Hydroxybutyryl-CoA. 4-Hydroxybutanoic acid + Acetyl-CoA <=> 4-Hydroxybutyryl-CoA + Acetate (R05336, EC 2.8.3.-). Catalysed by 4-hydroxybutyrate CoA-transferase: D7D81_07370.

This pathway is Butanoate metabolism - Halocella sp. SP3-1.
KEGG pathway hals00650
Class: Metabolism > Carbohydrate metabolism
